Pantothenate and CoA biosynthesis - Mycobacterium lentiflavum
KEGG pathway mlw00770
Organism: Mycobacterium lentiflavum (Prokaryotes > Bacteria > Actinomycetota > Mycobacterium)
Derived from the reference map by orthology, which does not show that the pathway is active here.
Class: Metabolism > Metabolism of cofactors and vitamins

[Pantothenate biosynthesis, valine/L-aspartate => pantothenate (module M00119, complete in this genome)]
Step 1: L-Valine <=> 3-Methyl-2-oxobutanoic acid. L-Valine + 2-Oxoglutarate <=> 3-Methyl-2-oxobutanoic acid + L-Glutamate (R01214, EC 2.6.1.42). Catalysed by branched-chain amino acid aminotransferase: MJO58_16520.
Step 2: 3-Methyl-2-oxobutanoic acid => 2-Dehydropantoate. 5,10-Methylenetetrahydrofolate + 3-Methyl-2-oxobutanoic acid + H2O <=> Tetrahydrofolate + 2-Dehydropantoate (R01226, EC 2.1.2.11). Catalysed by 3-methyl-2-oxobutanoate hydroxymethyltransferase: panB (MJO58_16650).
Step 3: 2-Dehydropantoate <=> (R)-Pantoate. (R)-Pantoate + NADP+ <=> 2-Dehydropantoate + NADPH + H+ (R02472, EC 1.1.1.169). Catalysed by 2-dehydropantoate 2-reductase: MJO58_10775.
Step 4: New starting compound: L-Aspartate => beta-Alanine. L-Aspartate <=> beta-Alanine + CO2 (R00489, EC 4.1.1.11). Catalysed by aspartate 1-decarboxylase: MJO58_25310.
Step 5: (R)-Pantoate + beta-Alanine => Pantothenate. ATP + (R)-Pantoate + beta-Alanine <=> AMP + Diphosphate + Pantothenate (R02473, EC 6.3.2.1). Catalysed by pantoate--beta-alanine ligase: panC (MJO58_25315).

[Coenzyme A biosynthesis, pantothenate => CoA (module M00120, complete in this genome)]
Step 1: Pantothenate => D-4'-Phosphopantothenate. ATP + Pantothenate <=> ADP + D-4'-Phosphopantothenate (R03018, EC 2.7.1.33). Catalysed by type I pantothenate kinase: coaA (MJO58_21500); type III pantothenate kinase: MJO58_25305.
Step 2: D-4'-Phosphopantothenate => (R)-4'-Phosphopantothenoyl-L-cysteine. CTP + D-4'-Phosphopantothenate + L-Cysteine <=> CMP + Diphosphate + (R)-4'-Phosphopantothenoyl-L-cysteine (R04231, EC 6.3.2.5). Catalysed by phosphopantothenoylcysteine decarboxylase / phosphopantothenate---cysteine ligase: coaBC (MJO58_11065).
Step 3: (R)-4'-Phosphopantothenoyl-L-cysteine => Pantetheine 4'-phosphate. (R)-4'-Phosphopantothenoyl-L-cysteine <=> Pantetheine 4'-phosphate + CO2 (R03269, EC 4.1.1.36). Catalysed by phosphopantothenoylcysteine decarboxylase / phosphopantothenate---cysteine ligase: coaBC.
Step 4: Pantetheine 4'-phosphate <=> Dephospho-CoA. ATP + Pantetheine 4'-phosphate <=> Diphosphate + Dephospho-CoA (R03035, EC 2.7.7.3). Catalysed by pantetheine-phosphate adenylyltransferase: coaD (MJO58_08745).
Step 5: Dephospho-CoA => CoA. ATP + Dephospho-CoA <=> ADP + CoA (R00130, EC 2.7.1.24). Catalysed by dephospho-CoA kinase: coaE (MJO58_12170).

[Further reactions]
- 3-Aminopropanal => beta-Alanine. 3-Aminopropanal + NAD+ + H2O <=> beta-Alanine + NADH + H+ (R00904, EC 1.2.1.3). Catalysed by aldehyde dehydrogenase (NAD+): MJO58_00520, MJO58_01385, MJO58_01665, MJO58_02235, MJO58_19480, MJO58_20870, MJO58_21190, MJO58_24470.
- Pantetheine 4'-phosphate <=> Dephospho-CoA. Dephospho-CoA + H2O <=> Pantetheine 4'-phosphate + AMP (R03036, EC 3.6.1.9). Catalysed by nucleoside triphosphate diphosphatase: MJO58_21780.
- CoA + Apo-[acyl-carrier protein] => Acyl-carrier protein + Adenosine 3',5'-bisphosphate. CoA + Apo-[acyl-carrier protein] <=> Adenosine 3',5'-bisphosphate + Acyl-carrier protein (R01625, EC 2.7.8.7). Catalysed by holo-[acyl-carrier protein] synthase: MJO58_19455; enterobactin synthetase component D / holo-[acyl-carrier protein] synthase: MJO58_09430.
- Acyl-carrier protein => Pantetheine 4'-phosphate + Apo-[acyl-carrier protein]. Acyl-carrier protein + H2O <=> Pantetheine 4'-phosphate + Apo-[acyl-carrier protein] (R01623, EC 3.1.4.14). Catalysed by [acyl-carrier-protein] phosphodiesterase: MJO58_09425.
- Pyruvate => (S)-2-Acetolactate. (S)-2-Acetolactate + CO2 <=> 2 Pyruvate (R00226, EC 2.2.1.6). Catalysed by acetolactate synthase I/II/III large subunit: MJO58_02300, MJO58_05045, MJO58_08520, MJO58_24785; acetolactate synthase I/III small subunit: ilvN (MJO58_08525).
- (S)-2-Acetolactate => (R)-2,3-Dihydroxy-3-methylbutanoate. (R)-2,3-Dihydroxy-3-methylbutanoate + NADP+ <=> (S)-2-Acetolactate + NADPH + H+ (R04439, EC 1.1.1.86). Catalysed by ketol-acid reductoisomerase: ilvC (MJO58_08530).
- (R)-2,3-Dihydroxy-3-methylbutanoate => 3-Methyl-2-oxobutanoic acid. (R)-2,3-Dihydroxy-3-methylbutanoate <=> 3-Methyl-2-oxobutanoic acid + H2O (R04441, EC 4.2.1.9). Catalysed by dihydroxy-acid dehydratase: ilvD (MJO58_02040).
- Pantetheine => Pantetheine 4'-phosphate. ATP + Pantetheine <=> ADP + Pantetheine 4'-phosphate (R02971, EC 2.7.1.33). Catalysed by type I pantothenate kinase: coaA; type III pantothenate kinase: MJO58_25305.
- N-((R)-Pantothenoyl)-L-cysteine => (R)-4'-Phosphopantothenoyl-L-cysteine. ATP + N-((R)-Pantothenoyl)-L-cysteine <=> ADP + (R)-4'-Phosphopantothenoyl-L-cysteine (R04391, EC 2.7.1.33). Catalysed by type I pantothenate kinase: coaA; type III pantothenate kinase: MJO58_25305.

[Modules complete in this genome]
- Valine/isoleucine biosynthesis, pyruvate => valine / 2-oxobutanoate => isoleucine (M00019)
- Pantothenate biosynthesis, valine/L-aspartate => pantothenate (M00119)
- Coenzyme A biosynthesis, pantothenate => CoA (M00120)
